DUMP biosynthesis in Pseudomonas fulva 12-X

Class: Pyrimidine metabolism. Proteins placed by automatic annotation (unreviewed entries).

Sub-pathway: dUMP from dCTP (dUTP route)
Step 1 of 2: dCTP deaminase (EC 3.5.4.13). Genes: dcd (Psefu_3361, F6ABR4)
  dCTP + H2O + H(+) = dUTP + NH4(+) [RHEA:22680]
Step 2 of 2: dUTP diphosphatase (EC 3.6.1.23). Genes: dut (Psefu_4305, F6A9G7)
  dUTP + H2O = dUMP + diphosphate + H(+) [RHEA:10248]
